Thyroid hormone biosynthesis in Naja naja

Class: Hormone biosynthesis. Proteins placed by automatic annotation (unreviewed entries).

Member: NAD(P)H oxidase (H2O2-forming) (EC 1.6.3.1). Genes: DUOX2 (A0A8C6XMV9)
  NADPH + O2 + H(+) = H2O2 + NADP(+) [RHEA:11260]
  NADH + O2 + H(+) = H2O2 + NAD(+) [RHEA:11264]
Member: NAD(P)H oxidase (H2O2-forming) (EC 1.6.3.1). Genes: DUOX2 (A0A8C6XMP8)
  NADH + O2 + H(+) = H2O2 + NAD(+) [RHEA:11264]
  NADPH + O2 + H(+) = H2O2 + NADP(+) [RHEA:11260]
